Organism: Drosophila melanogaster

Inferred computationally, by protein orthology, from the curated human pathway; names of forms and residue numbers follow that pathway's proteins.

Steps:

Reaction 1: Hh-Npp binds CDON and PTCH
Reaction: fra(26-1287) [plasma membrane] + ptc [ciliary membrane] + Hh-Npp [extracellular region] -> Hh-Npp:CDON:PTCH [ciliary membrane]
Where:
  Hh-Npp = any of SHH(34-?) (hh), DHH(23-?) (hh), IHH
  Hh-Npp:CDON:PTCH = complex of fra(26-1287), ptc, Hh-Npp
Evidence (PubMed): 22326621, 18794898, 20844013, 16647304, 21802063, 17086203, 21664576, 17504941, 21664577, 20519495

Genes (3): fra, hh, ptc

Pathway: Ligand-receptor interactions
Reactome R-DME-5632681

Part of: Hedgehog 'on' state

Evidence (PubMed): 23719536, 8898207, 20844013, 16630821, 16647304, 17641202, 8906787, 16136078, 17504940, 21664577, 20395968, 22326621, 18794898, 8906794, 17086203, 21664576, 17848687, 20519495